Organism: Hanseniaspora valbyensis NRRL Y-1626. Proteins placed by automatic annotation (unreviewed entries).

Sub-pathway: D-glyceraldehyde 3-phosphate and glycerone phosphate from D-glucose
Step 1 of 4: hexokinase (EC 2.7.1.1). Genes: HANVADRAFT_40297 (A0A1B7TCQ3)
  a D-hexose + ATP = a D-hexose 6-phosphate + ADP + H(+) [RHEA:22740]
  D-fructose + ATP = D-fructose 6-phosphate + ADP + H(+) [RHEA:16125]
Step 2 of 4: glucose-6-phosphate isomerase (EC 5.3.1.9). Genes: pgi (HANVADRAFT_52509, A0A1B7TEN5)
  alpha-D-glucose 6-phosphate = beta-D-fructose 6-phosphate [RHEA:11816]
Step 3 of 4: 6-phosphofructokinase (EC 2.7.1.11). Genes: HANVADRAFT_54190 (A0A1B7T8C4), HANVADRAFT_22591 (A0A1B7TGR8)
  beta-D-fructose 6-phosphate + ATP = beta-D-fructose 1,6-bisphosphate + ADP + H(+) [RHEA:16109]
Step 4 of 4: fructose-bisphosphate aldolase (EC 4.1.2.13). Genes: HANVADRAFT_51306 (A0A1B7TJP3)
  beta-D-fructose 1,6-bisphosphate = D-glyceraldehyde 3-phosphate + dihydroxyacetone phosphate [RHEA:14729]

Sub-pathway: D-glyceraldehyde 3-phosphate from glycerone phosphate
Step 1 of 1: triose-phosphate isomerase (EC 5.3.1.1). Genes: HANVADRAFT_52246 (A0A1B7TFM2)
  D-glyceraldehyde 3-phosphate = dihydroxyacetone phosphate [RHEA:18585]

Sub-pathway: pyruvate from D-glyceraldehyde 3-phosphate
Step 1 of 5: glyceraldehyde-3-phosphate dehydrogenase (phosphorylating) (EC 1.2.1.12); glyceraldehyde-3-phosphate dehydrogenase (NAD(P)(+)) (phosphorylating) (EC 1.2.1.59). Genes: HANVADRAFT_59017 (A0A1B7TE65)
  D-glyceraldehyde 3-phosphate + phosphate + NAD(+) = (2R)-3-phospho-glyceroyl phosphate + NADH + H(+) [RHEA:10300]
Step 3 of 5: phosphoglycerate mutase (2,3-diphosphoglycerate-dependent) (EC 5.4.2.11); phosphoglycerate mutase (2,3-diphosphoglycerate-independent) (EC 5.4.2.12). Genes: HANVADRAFT_7605 (A0A1B7TB06)
  (2R)-2-phosphoglycerate = (2R)-3-phosphoglycerate [RHEA:15901]
Step 4 of 5: phosphopyruvate hydratase (EC 4.2.1.11). Genes: HANVADRAFT_51975 (A0A1B7TGJ1)
  (2R)-2-phosphoglycerate = phosphoenolpyruvate + H2O [RHEA:10164]
Step 5 of 5: pyruvate kinase (EC 2.7.1.40). Genes: HANVADRAFT_26299 (A0A1B7TAR4)
  pyruvate + ATP = phosphoenolpyruvate + ADP + H(+) [RHEA:18157]

Not placed at a step:
Other members. Genes: HANVADRAFT_12643 (A0A1B7TCE9)

Pathway: glycolysis (carbohydrate degradation) in Hanseniaspora valbyensis NRRL Y-1626.
